Pyrimidine metabolism - Sulfuricurvum kujiense
KEGG pathway sku00240
Organism: Sulfuricurvum kujiense (Prokaryotes > Bacteria > Campylobacterota > Sulfuricurvum)
Derived from the reference map by orthology, which does not show that the pathway is active here.
Only part of this genome's gene assignments is listed here.
Class: Metabolism > Nucleotide metabolism

Pyrimidine ribonucleotide biosynthesis, UMP => UDP/UTP,CDP/CTP (module M00052, complete in this genome)
1) UMP <=> UDP. ATP + UMP <=> ADP + UDP (R00158, EC 2.7.4.22). Catalysed by uridylate kinase: Sulku_1855.
2) UDP <=> UTP. ATP + UDP <=> ADP + UTP (R00156, EC 2.7.4.6). Catalysed by nucleoside-diphosphate kinase: Sulku_2159.
3) UTP => CTP. ATP + UTP + Ammonia <=> ADP + Orthophosphate + CTP (R00571, EC 6.3.4.2). Catalysed by CTP synthase: Sulku_2513. Alternatively: ATP + UTP + L-Glutamine + H2O <=> ADP + Orthophosphate + CTP + L-Glutamate (R00573, EC 6.3.4.2). Catalysed by CTP synthase: Sulku_2513.
4) CTP <=> CDP. ATP + CDP <=> ADP + CTP (R00570, EC 2.7.4.6). Catalysed by nucleoside-diphosphate kinase: Sulku_2159.

Deoxyribonucleotide biosynthesis, ADP/GDP/CDP/UDP => dATP/dGTP/dCTP/dUTP (module M00053, complete in this genome)
1) ADP => dADP. dADP + Thioredoxin disulfide + H2O <=> Thioredoxin + ADP (R02017, EC 1.17.4.1). Catalysed by ribonucleoside-diphosphate reductase alpha chain: Sulku_2542; ribonucleoside-diphosphate reductase beta chain: Sulku_2535.
2) dADP => dATP. ATP + dADP <=> ADP + dATP (R01137, EC 2.7.4.6). Catalysed by nucleoside-diphosphate kinase: Sulku_2159.
3) New starting compound: GDP => dGDP. dGDP + Thioredoxin disulfide + H2O <=> GDP + Thioredoxin (R02019, EC 1.17.4.1). Catalysed by ribonucleoside-diphosphate reductase alpha chain: Sulku_2542; ribonucleoside-diphosphate reductase beta chain: Sulku_2535.
4) dGDP => dGTP. ATP + dGDP <=> ADP + dGTP (R01857, EC 2.7.4.6). Catalysed by nucleoside-diphosphate kinase: Sulku_2159.
5) New starting compound: CDP => dCDP. dCDP + Thioredoxin disulfide + H2O <=> Thioredoxin + CDP (R02024, EC 1.17.4.1). Catalysed by ribonucleoside-diphosphate reductase alpha chain: Sulku_2542; ribonucleoside-diphosphate reductase beta chain: Sulku_2535.
6) dCDP <=> dCTP. ATP + dCDP <=> ADP + dCTP (R02326, EC 2.7.4.6). Catalysed by nucleoside-diphosphate kinase: Sulku_2159.
7) New starting compound: UDP => dUDP. dUDP + Thioredoxin disulfide + H2O <=> Thioredoxin + UDP (R02018, EC 1.17.4.1). Catalysed by ribonucleoside-diphosphate reductase alpha chain: Sulku_2542; ribonucleoside-diphosphate reductase beta chain: Sulku_2535.
8) dUDP <=> dUTP. ATP + dUDP <=> ADP + dUTP (R02331, EC 2.7.4.6). Catalysed by nucleoside-diphosphate kinase: Sulku_2159.

De novo pyrimidine biosynthesis, glutamine (+ PRPP) => UMP (module M00051, partly present)
1) L-Glutamine => Carbamoyl phosphate. 2 ATP + L-Glutamine + HCO3- + H2O <=> 2 ADP + Orthophosphate + L-Glutamate + Carbamoyl phosphate (R00575, EC 6.3.5.5). Catalysed by carbamoyl-phosphate synthase large subunit: Sulku_1845; carbamoyl-phosphate synthase small subunit: Sulku_2351.
2) Carbamoyl phosphate => N-Carbamoyl-L-aspartate. Carbamoyl phosphate + L-Aspartate <=> Orthophosphate + N-Carbamoyl-L-aspartate (R01397, EC 2.1.3.2). Catalysed by aspartate carbamoyltransferase catalytic subunit: Sulku_1935.
3) N-Carbamoyl-L-aspartate <=> (S)-Dihydroorotate. (S)-Dihydroorotate + H2O <=> N-Carbamoyl-L-aspartate (R01993, EC 3.5.2.3). Catalysed by dihydroorotase: Sulku_1029, Sulku_2077.
4) (S)-Dihydroorotate <=> Orotate. (S)-Dihydroorotate + Fumarate <=> Orotate + Succinate (R01867, EC 1.3.98.1). Catalysed by dihydroorotate dehydrogenase (fumarate): Sulku_1859. Alternatively: (S)-Dihydroorotate + Quinone <=> Orotate + Hydroquinone (R01868, EC 1.3.5.2). Catalysed by dihydroorotate dehydrogenase: Sulku_0934.
5) Orotate + 5-Phospho-alpha-D-ribose 1-diphosphate <=> Orotidine 5'-phosphate. Orotidine 5'-phosphate + Diphosphate <=> Orotate + 5-Phospho-alpha-D-ribose 1-diphosphate (R01870, EC 2.4.2.10). Catalysed by orotate phosphoribosyltransferase: Sulku_2510.
6) Orotidine 5'-phosphate => UMP. Orotidine 5'-phosphate <=> UMP + CO2 (R00965, EC 4.1.1.23). Catalysed by orotidine-5'-phosphate decarboxylase: Sulku_0708.

Pyrimidine deoxyribonucleotide biosynthesis, UDP => dTTP (module M00938, partly present)
1) UDP => dUDP. Reaction R02018 (Sulku_2542, Sulku_2535), as in step 7 of module M00053.
2) dUDP <=> dUTP. Reaction R02331 (Sulku_2159), as in step 8 of module M00053.
3) dUTP => dUMP. Reaction R02100.
4) dUMP => dTMP. 5,10-Methylenetetrahydrofolate + dUMP + NADPH + H+ <=> Tetrahydrofolate + dTMP + NADP+ (R06613, EC 2.1.1.148). Catalysed by thymidylate synthase (FAD): Sulku_0112.
5) dTMP => dTDP. ATP + dTMP <=> ADP + dTDP (R02094, EC 2.7.4.9). Catalysed by dTMP kinase: Sulku_1235.
6) dTDP <=> dTTP. ATP + dTDP <=> ADP + dTTP (R02093, EC 2.7.4.6). Catalysed by nucleoside-diphosphate kinase: Sulku_2159.

Further reactions
  UMP => Uridine. UMP + H2O <=> Uridine + Orthophosphate (R00963, EC 3.1.3.5). Catalysed by 5'-nucleotidase: Sulku_1710; 5'/3'-nucleotidase: 5'-nucleotidase (Sulku_0557).
  Uridine <=> Uracil. Uridine + Orthophosphate <=> Uracil + alpha-D-Ribose 1-phosphate (R01876, EC 2.4.2.2). Catalysed by purine/pyrimidine-nucleoside phosphorylase: Sulku_0213.
  dUMP => dUDP. ATP + dUMP <=> ADP + dUDP (R02098, EC 2.7.4.9). Catalysed by dTMP kinase: Sulku_1235.
  dUMP => Deoxyuridine. dUMP + H2O <=> Deoxyuridine + Orthophosphate (R02102, EC 3.1.3.5). Catalysed by 5'-nucleotidase: Sulku_1710; 5'/3'-nucleotidase: 5'-nucleotidase.
  dTMP => Thymidine. dTMP + H2O <=> Thymidine + Orthophosphate (R01569, EC 3.1.3.5). Catalysed by 5'-nucleotidase: Sulku_1710; 5'/3'-nucleotidase: 5'-nucleotidase.
  Thymidine <=> Thymine + 2-Deoxy-D-ribose 1-phosphate. Thymidine + Orthophosphate <=> Thymine + 2-Deoxy-D-ribose 1-phosphate (R01570, EC 2.4.2.2). Catalysed by purine/pyrimidine-nucleoside phosphorylase: Sulku_0213.
  UTP => dUTP. UTP + Formate <=> dUTP + CO2 + H2O (R11635, EC 1.1.98.6). Catalysed by ribonucleoside-triphosphate reductase (formate): Sulku_2606.
  Cytosine => Uracil. Cytosine + H2O <=> Uracil + Ammonia (R00974, EC 3.5.4.1). Catalysed by cytosine/creatinine deaminase: Sulku_1016.
  Cytosine <=> Cytidine. Cytidine + Orthophosphate <=> Cytosine + alpha-D-Ribose 1-phosphate (R02296, EC 2.4.2.2). Catalysed by purine/pyrimidine-nucleoside phosphorylase: Sulku_0213.
  CMP => Cytidine. CMP + H2O <=> Cytidine + Orthophosphate (R00511, EC 3.1.3.5). Catalysed by 5'-nucleotidase: Sulku_1710; 5'/3'-nucleotidase: 5'-nucleotidase.
  dCMP => Deoxycytidine. dCMP + H2O <=> Deoxycytidine + Orthophosphate (R01664, EC 3.1.3.5). Catalysed by 5'-nucleotidase: Sulku_1710; 5'/3'-nucleotidase: 5'-nucleotidase.
  2'-Deoxy-5-hydroxymethylcytidine-5'-diphosphate => 2'-Deoxy-5-hydroxymethylcytidine-5'-triphosphate. 2'-Deoxy-5-hydroxymethylcytidine-5'-diphosphate + ATP <=> 2'-Deoxy-5-hydroxymethylcytidine-5'-triphosphate + ADP (R00139, EC 2.7.4.6). Catalysed by nucleoside-diphosphate kinase: Sulku_2159.
  dCTP => dUTP. dCTP + H2O <=> dUTP + Ammonia (R02325, EC 3.5.4.13). Catalysed by dCTP deaminase: Sulku_2373.
  CTP => dCTP. CTP + Formate <=> dCTP + CO2 + H2O (R11636, EC 1.1.98.6). Catalysed by ribonucleoside-triphosphate reductase (formate): Sulku_2606.
  5-Methylcytosine => Thymine. 5-Methylcytosine + H2O <=> Thymine + Ammonia (R01411, EC 3.5.4.1). Catalysed by cytosine/creatinine deaminase: Sulku_1016.
  2',3'-Cyclic UMP => 3'-UMP. 2',3'-Cyclic UMP + H2O <=> 3'-UMP (R03538, EC 3.1.4.16). Catalysed by 2',3'-cyclic-nucleotide 2'-phosphodiesterase: Sulku_0531.
  3'-UMP => Uridine. 3'-UMP + H2O <=> Uridine + Orthophosphate (R01877, EC 3.1.3.6). Catalysed by 5'/3'-nucleotidase: 5'-nucleotidase.
  2',3'-Cyclic CMP => 3'-CMP. 2',3'-Cyclic CMP + H2O <=> 3'-CMP (R03929, EC 3.1.4.16). Catalysed by 2',3'-cyclic-nucleotide 2'-phosphodiesterase: Sulku_0531.
  3'-CMP => Cytidine. 3'-CMP + H2O <=> Cytidine + Orthophosphate (R02370, EC 3.1.3.6). Catalysed by 5'/3'-nucleotidase: 5'-nucleotidase.

Modules complete in this genome
  Pyrimidine ribonucleotide biosynthesis, UMP => UDP/UTP,CDP/CTP (M00052)
  Deoxyribonucleotide biosynthesis, ADP/GDP/CDP/UDP => dATP/dGTP/dCTP/dUTP (M00053)
